Molybdopterin biosynthesis in Coturnix japonica

Class: Cofactor biosynthesis. Proteins placed by automatic annotation (unreviewed entries).

Member: molybdopterin synthase (EC 2.8.1.12). Genes: MOCS2 (A0A8C2YAT9)
  2 [molybdopterin-synthase sulfur-carrier protein]-C-terminal-Gly-aminoethanethioate + cyclic pyranopterin phosphate + H2O = molybdopterin + 2 [molybdopterin-synthase sulfur-carrier protein]-C-terminal Gly-Gly + 2 H(+) [RHEA:26333]
Member: molybdopterin molybdotransferase (EC 2.10.1.1); molybdopterin adenylyltransferase (EC 2.7.7.75). Genes: GPHN (A0A8C2U0L5)
  adenylyl-molybdopterin + molybdate = Mo-molybdopterin + AMP + H(+) [RHEA:35047]
  molybdopterin + ATP + H(+) = adenylyl-molybdopterin + diphosphate [RHEA:31331]
Member: molybdopterin-synthase adenylyltransferase (EC 2.7.7.80); molybdopterin synthase sulfurtransferase (EC 2.8.1.11). Genes: MOCS3 (A0A8C2T3P5)
  [molybdopterin-synthase sulfur-carrier protein]-C-terminal Gly-Gly + ATP + H(+) = [molybdopterin-synthase sulfur-carrier protein]-C-terminal Gly-Gly-AMP + diphosphate [RHEA:43616]
  [molybdopterin-synthase sulfur-carrier protein]-C-terminal Gly-Gly-AMP + S-sulfanyl-L-cysteinyl-[cysteine desulfurase] + AH2 = [molybdopterin-synthase sulfur-carrier protein]-C-terminal-Gly-aminoethanethioate + L-cysteinyl-[cysteine desulfurase] + A + AMP + 2 H(+) [RHEA:48612]
Member: cyclic pyranopterin monophosphate synthase (EC 4.6.1.17); GTP 3',8-cyclase (EC 4.1.99.22). Genes: MOCS1 (A0A8C2TD75)
  (8S)-3',8-cyclo-7,8-dihydroguanosine 5'-triphosphate = cyclic pyranopterin phosphate + diphosphate [RHEA:49580]
  GTP + AH2 + S-adenosyl-L-methionine = (8S)-3',8-cyclo-7,8-dihydroguanosine 5'-triphosphate + 5'-deoxyadenosine + L-methionine + A + H(+) [RHEA:49576]
Other members. Genes: GPHN (A0A8C2U349)
